Organism: Aphanothece hegewaldii CCALA 016. Proteins placed by automatic annotation (unreviewed entries).

Sub-pathway: 2-hydroxy-3-oxobutyl phosphate from D-ribulose 5-phosphate
Step 1 of 1: 3,4-dihydroxy-2-butanone-4-phosphate synthase (EC 4.1.99.12); GTP cyclohydrolase II (EC 3.5.4.25). Genes: ribBA (C7H19_12390, A0A2T1LX44)
  D-ribulose 5-phosphate = (2S)-2-hydroxy-3-oxobutyl phosphate + formate + H(+) [RHEA:18457]
  GTP + 4 H2O = 2,5-diamino-6-hydroxy-4-(5-phosphoribosylamino)-pyrimidine + formate + 2 phosphate + 3 H(+) [RHEA:23704]

Sub-pathway: 5-amino-6-(D-ribitylamino)uracil from GTP
Step 2 of 4: diaminohydroxyphosphoribosylaminopyrimidine deaminase (EC 3.5.4.26); 5-amino-6-(5-phosphoribosylamino)uracil reductase (EC 1.1.1.193). Genes: ribD (C7H19_16300, A0A2T1LVA0)
  2,5-diamino-6-hydroxy-4-(5-phosphoribosylamino)-pyrimidine + H2O + H(+) = 5-amino-6-(5-phospho-D-ribosylamino)uracil + NH4(+) [RHEA:21868]
  5-amino-6-(5-phospho-D-ribitylamino)uracil + NADP(+) = 5-amino-6-(5-phospho-D-ribosylamino)uracil + NADPH + H(+) [RHEA:17845]

Sub-pathway: riboflavin from 2-hydroxy-3-oxobutyl phosphate and 5-amino-6-(D-ribitylamino)uracil
Step 1 of 2: 6,7-dimethyl-8-ribityllumazine synthase (EC 2.5.1.78). Genes: ribH (C7H19_15930, A0A2T1LVH7)
  (2S)-2-hydroxy-3-oxobutyl phosphate + 5-amino-6-(D-ribitylamino)uracil = 6,7-dimethyl-8-(1-D-ribityl)lumazine + phosphate + 2 H2O + H(+) [RHEA:26152]

Pathway: riboflavin biosynthesis (cofactor biosynthesis) in Aphanothece hegewaldii CCALA 016.
